KDO(2)-lipid A biosynthesis in Halopseudomonas yangmingensis

Class: Glycolipid biosynthesis. Proteins placed by automatic annotation (unreviewed entries).

Sub-pathway: KDO(2)-lipid A from CMP-3-deoxy-D-manno-octulosonate and lipid IV(A)
Step 3 of 4: Kdo2-lipid IVA acyltransferase (EC 2.3.1.241). Genes: lpxL (SAMN05216217_101375, A0A1I4NKK0)
  an alpha-Kdo-(2->4)-alpha-Kdo-(2->6)-lipid IVA + a fatty acyl-[ACP] = an alpha-Kdo-(2->4)-alpha-Kdo-(2->6)-(acyl)-lipid IVA + holo-[ACP] [RHEA:69396]

Not placed at a step:
Other members. Genes: acpP (SAMN05216217_104122, A0A1I4QE71)
